Pathway: Fatty acid degradation - Tomitella fengzijianii
KEGG pathway toy00071
Organism: Tomitella fengzijianii (Prokaryotes > Bacteria > Actinomycetota > Tomitella)
Projected from a reference pathway through KEGG orthologs, so not all of it need apply to this organism.
Class: Metabolism > Lipid metabolism

beta-Oxidation (module M00087, complete in this genome)
1. Palmitoyl-CoA => trans-Hexadec-2-enoyl-CoA. Palmitoyl-CoA + FAD <=> trans-Hexadec-2-enoyl-CoA + FADH2 (R01279, EC 1.3.3.6, 1.3.8.7, 1.3.8.8). Catalysed by acyl-CoA oxidase: FO059_03080; acyl-CoA dehydrogenase: FO059_00220, FO059_01390, FO059_03530, FO059_13605, FO059_17095; long-chain-acyl-CoA dehydrogenase: FO059_05885, FO059_06080, FO059_16055.
2. trans-Hexadec-2-enoyl-CoA <=> (S)-3-Hydroxyhexadecanoyl-CoA. (S)-3-Hydroxyhexadecanoyl-CoA <=> trans-Hexadec-2-enoyl-CoA + H2O (R04738, EC 4.2.1.17). Catalysed by enoyl-CoA hydratase: FO059_05635, FO059_10155, FO059_11090; 3-hydroxyacyl-CoA dehydrogenase / enoyl-CoA hydratase / 3-hydroxybutyryl-CoA epimerase: FO059_05905.
3. (S)-3-Hydroxyhexadecanoyl-CoA <=> 3-Oxopalmitoyl-CoA. (S)-3-Hydroxyhexadecanoyl-CoA + NAD+ <=> 3-Oxopalmitoyl-CoA + NADH + H+ (R04737, EC 1.1.1.35). Catalysed by 3-hydroxyacyl-CoA dehydrogenase / enoyl-CoA hydratase / 3-hydroxybutyryl-CoA epimerase: FO059_05905; 3-hydroxyacyl-CoA dehydrogenase: FO059_17090.
4. 3-Oxopalmitoyl-CoA <=> Tetradecanoyl-CoA + Acetyl-CoA. Tetradecanoyl-CoA + Acetyl-CoA <=> CoA + 3-Oxopalmitoyl-CoA (R03991, EC 2.3.1.16). Catalysed by acetyl-CoA acyltransferase: FO059_02840, FO059_03460, FO059_13840, FO059_13880, FO059_17485.
5. Tetradecanoyl-CoA => trans-Tetradec-2-enoyl-CoA. Tetradecanoyl-CoA + FAD <=> trans-Tetradec-2-enoyl-CoA + FADH2 (R03990, EC 1.3.3.6, 1.3.8.7, 1.3.8.8). Catalysed by acyl-CoA oxidase: FO059_03080; acyl-CoA dehydrogenase: FO059_00220, FO059_01390, FO059_03530, FO059_13605, FO059_17095; long-chain-acyl-CoA dehydrogenase: FO059_05885, FO059_06080, FO059_16055.
6. trans-Tetradec-2-enoyl-CoA <=> (S)-3-Hydroxytetradecanoyl-CoA. (S)-3-Hydroxytetradecanoyl-CoA <=> trans-Tetradec-2-enoyl-CoA + H2O (R04740, EC 4.2.1.17). Catalysed by enoyl-CoA hydratase: FO059_05635, FO059_10155, FO059_11090; 3-hydroxyacyl-CoA dehydrogenase / enoyl-CoA hydratase / 3-hydroxybutyryl-CoA epimerase: FO059_05905.
7. (S)-3-Hydroxytetradecanoyl-CoA <=> 3-Oxotetradecanoyl-CoA. (S)-3-Hydroxytetradecanoyl-CoA + NAD+ <=> 3-Oxotetradecanoyl-CoA + NADH (R04739, EC 1.1.1.35). Catalysed by 3-hydroxyacyl-CoA dehydrogenase / enoyl-CoA hydratase / 3-hydroxybutyryl-CoA epimerase: FO059_05905; 3-hydroxyacyl-CoA dehydrogenase: FO059_17090.
8. 3-Oxotetradecanoyl-CoA <=> Lauroyl-CoA + Acetyl-CoA. Lauroyl-CoA + Acetyl-CoA <=> CoA + 3-Oxotetradecanoyl-CoA (R03858, EC 2.3.1.16). Catalysed by acetyl-CoA acyltransferase: FO059_02840, FO059_03460, FO059_13840, FO059_13880, FO059_17485.
9. Lauroyl-CoA => 2-trans-Dodecenoyl-CoA. Lauroyl-CoA + FAD <=> 2-trans-Dodecenoyl-CoA + FADH2 (R03857, EC 1.3.3.6, 1.3.8.7, 1.3.8.8). Catalysed by acyl-CoA oxidase: FO059_03080; acyl-CoA dehydrogenase: FO059_00220, FO059_01390, FO059_03530, FO059_13605, FO059_17095; long-chain-acyl-CoA dehydrogenase: FO059_05885, FO059_06080, FO059_16055.
10. 2-trans-Dodecenoyl-CoA <=> (S)-3-Hydroxydodecanoyl-CoA. (S)-3-Hydroxydodecanoyl-CoA <=> 2-trans-Dodecenoyl-CoA + H2O (R04170, EC 4.2.1.17). Catalysed by enoyl-CoA hydratase: FO059_05635, FO059_10155, FO059_11090; 3-hydroxyacyl-CoA dehydrogenase / enoyl-CoA hydratase / 3-hydroxybutyryl-CoA epimerase: FO059_05905.
11. (S)-3-Hydroxydodecanoyl-CoA <=> 3-Oxododecanoyl-CoA. (S)-3-Hydroxydodecanoyl-CoA + NAD+ <=> 3-Oxododecanoyl-CoA + NADH + H+ (R04741, EC 1.1.1.35). Catalysed by 3-hydroxyacyl-CoA dehydrogenase / enoyl-CoA hydratase / 3-hydroxybutyryl-CoA epimerase: FO059_05905; 3-hydroxyacyl-CoA dehydrogenase: FO059_17090.
12. 3-Oxododecanoyl-CoA <=> Decanoyl-CoA + Acetyl-CoA. Decanoyl-CoA + Acetyl-CoA <=> CoA + 3-Oxododecanoyl-CoA (R04742, EC 2.3.1.16). Catalysed by acetyl-CoA acyltransferase: FO059_02840, FO059_03460, FO059_13840, FO059_13880, FO059_17485.
13. Decanoyl-CoA => trans-Dec-2-enoyl-CoA. Decanoyl-CoA + FAD <=> trans-Dec-2-enoyl-CoA + FADH2 (R04754, EC 1.3.3.6, 1.3.8.7, 1.3.8.8). Catalysed by acyl-CoA oxidase: FO059_03080; acyl-CoA dehydrogenase: FO059_00220, FO059_01390, FO059_03530, FO059_13605, FO059_17095; long-chain-acyl-CoA dehydrogenase: FO059_05885, FO059_06080, FO059_16055.
14. trans-Dec-2-enoyl-CoA <=> (S)-Hydroxydecanoyl-CoA. (S)-Hydroxydecanoyl-CoA <=> trans-Dec-2-enoyl-CoA + H2O (R04744, EC 4.2.1.17). Catalysed by enoyl-CoA hydratase: FO059_05635, FO059_10155, FO059_11090; 3-hydroxyacyl-CoA dehydrogenase / enoyl-CoA hydratase / 3-hydroxybutyryl-CoA epimerase: FO059_05905.
15. (S)-Hydroxydecanoyl-CoA <=> 3-Oxodecanoyl-CoA. (S)-Hydroxydecanoyl-CoA + NAD+ <=> 3-Oxodecanoyl-CoA + NADH + H+ (R04743, EC 1.1.1.35). Catalysed by 3-hydroxyacyl-CoA dehydrogenase: FO059_17090.
16. 3-Oxodecanoyl-CoA <=> Octanoyl-CoA + Acetyl-CoA. Octanoyl-CoA + Acetyl-CoA <=> CoA + 3-Oxodecanoyl-CoA (R03778, EC 2.3.1.16). Catalysed by acetyl-CoA acyltransferase: FO059_02840, FO059_03460, FO059_13840, FO059_13880, FO059_17485.
17. Octanoyl-CoA => trans-Oct-2-enoyl-CoA. Octanoyl-CoA + FAD <=> trans-Oct-2-enoyl-CoA + FADH2 (R03777, EC 1.3.3.6, 1.3.8.7, 1.3.8.8). Catalysed by acyl-CoA oxidase: FO059_03080; acyl-CoA dehydrogenase: FO059_00220, FO059_01390, FO059_03530, FO059_13605, FO059_17095; long-chain-acyl-CoA dehydrogenase: FO059_05885, FO059_06080, FO059_16055.
18. trans-Oct-2-enoyl-CoA <=> (S)-3-Hydroxyoctanoyl-CoA. (S)-3-Hydroxyoctanoyl-CoA <=> trans-Oct-2-enoyl-CoA + H2O (R04746, EC 4.2.1.17). Catalysed by enoyl-CoA hydratase: FO059_05635, FO059_10155, FO059_11090; 3-hydroxyacyl-CoA dehydrogenase / enoyl-CoA hydratase / 3-hydroxybutyryl-CoA epimerase: FO059_05905.
19. (S)-3-Hydroxyoctanoyl-CoA <=> 3-Oxooctanoyl-CoA. (S)-3-Hydroxyoctanoyl-CoA + NAD+ <=> 3-Oxooctanoyl-CoA + NADH + H+ (R04745, EC 1.1.1.35). Catalysed by 3-hydroxyacyl-CoA dehydrogenase / enoyl-CoA hydratase / 3-hydroxybutyryl-CoA epimerase: FO059_05905; 3-hydroxyacyl-CoA dehydrogenase: FO059_17090.
20. 3-Oxooctanoyl-CoA <=> Hexanoyl-CoA + Acetyl-CoA. Hexanoyl-CoA + Acetyl-CoA <=> CoA + 3-Oxooctanoyl-CoA (R04747, EC 2.3.1.16). Catalysed by acetyl-CoA acyltransferase: FO059_02840, FO059_03460, FO059_13840, FO059_13880, FO059_17485.
21. Hexanoyl-CoA => trans-Hex-2-enoyl-CoA. Hexanoyl-CoA + FAD <=> trans-Hex-2-enoyl-CoA + FADH2 (R04751, EC 1.3.3.6, 1.3.8.7, 1.3.8.8). Catalysed by acyl-CoA oxidase: FO059_03080; acyl-CoA dehydrogenase: FO059_00220, FO059_01390, FO059_03530, FO059_13605, FO059_17095; long-chain-acyl-CoA dehydrogenase: FO059_05885, FO059_06080, FO059_16055.
22. trans-Hex-2-enoyl-CoA <=> (S)-Hydroxyhexanoyl-CoA. (S)-Hydroxyhexanoyl-CoA <=> trans-Hex-2-enoyl-CoA + H2O (R04749, EC 4.2.1.17). Catalysed by enoyl-CoA hydratase: FO059_05635, FO059_10155, FO059_11090; 3-hydroxyacyl-CoA dehydrogenase / enoyl-CoA hydratase / 3-hydroxybutyryl-CoA epimerase: FO059_05905.
23. (S)-Hydroxyhexanoyl-CoA <=> 3-Oxohexanoyl-CoA. (S)-Hydroxyhexanoyl-CoA + NAD+ <=> 3-Oxohexanoyl-CoA + NADH + H+ (R04748, EC 1.1.1.35). Catalysed by 3-hydroxyacyl-CoA dehydrogenase / enoyl-CoA hydratase / 3-hydroxybutyryl-CoA epimerase: FO059_05905; 3-hydroxyacyl-CoA dehydrogenase: FO059_17090.
24. 3-Oxohexanoyl-CoA <=> Butanoyl-CoA + Acetyl-CoA. Acetyl-CoA + Butanoyl-CoA <=> CoA + 3-Oxohexanoyl-CoA (R01177, EC 2.3.1.16, 2.3.1.9). Catalysed by acetyl-CoA C-acetyltransferase: FO059_00675, FO059_04955, FO059_05900, FO059_06835, FO059_09515, FO059_11125, FO059_15645, FO059_13840, FO059_13880, FO059_17485; acetyl-CoA acyltransferase: FO059_02840, FO059_03460, FO059_13840, FO059_13880, FO059_17485.
25. Butanoyl-CoA => Crotonoyl-CoA. Butanoyl-CoA + FAD <=> FADH2 + Crotonoyl-CoA (R01175, EC 1.3.3.6, 1.3.8.7). Catalysed by acyl-CoA oxidase: FO059_03080; acyl-CoA dehydrogenase: FO059_00220, FO059_01390, FO059_03530, FO059_13605, FO059_17095.
26. Crotonoyl-CoA <=> (S)-3-Hydroxybutanoyl-CoA. (S)-3-Hydroxybutanoyl-CoA <=> Crotonoyl-CoA + H2O (R03026, EC 4.2.1.17). Catalysed by enoyl-CoA hydratase: FO059_05635, FO059_10155, FO059_11090; 3-hydroxyacyl-CoA dehydrogenase / enoyl-CoA hydratase / 3-hydroxybutyryl-CoA epimerase: FO059_05905.
27. (S)-3-Hydroxybutanoyl-CoA <=> Acetoacetyl-CoA. (S)-3-Hydroxybutanoyl-CoA + NAD+ <=> Acetoacetyl-CoA + NADH + H+ (R01975, EC 1.1.1.35). Catalysed by 3-hydroxyacyl-CoA dehydrogenase / enoyl-CoA hydratase / 3-hydroxybutyryl-CoA epimerase: FO059_05905; 3-hydroxyacyl-CoA dehydrogenase: FO059_17090.
28. Acetoacetyl-CoA <=> Acetyl-CoA. 2 Acetyl-CoA <=> CoA + Acetoacetyl-CoA (R00238, EC 2.3.1.16, 2.3.1.9). Catalysed by acetyl-CoA C-acetyltransferase: FO059_00675, FO059_04955, FO059_05900, FO059_06835, FO059_09515, FO059_11125, FO059_15645, FO059_13840, FO059_13880, FO059_17485; acetyl-CoA acyltransferase: FO059_02840, FO059_03460, FO059_13840, FO059_13880, FO059_17485.

Further reactions
Hexadecanoic acid <=> Palmitoyl-CoA. ATP + Hexadecanoic acid + CoA <=> AMP + Palmitoyl-CoA + Diphosphate (R01280, EC 6.2.1.3). Catalysed by long-chain-fatty-acid---CoA ligase: FO059_07845, FO059_08415, FO059_11925.
(S)-3-Hydroxybutanoyl-CoA <=> (R)-3-Hydroxybutanoyl-CoA (R03276, EC 5.1.2.3). Catalysed by 3-hydroxyacyl-CoA dehydrogenase / enoyl-CoA hydratase / 3-hydroxybutyryl-CoA epimerase: FO059_05905.
Glutaryl-CoA => Crotonoyl-CoA. Glutaryl-CoA + FAD <=> FADH2 + Crotonoyl-CoA + CO2 (R02487, EC 1.3.8.6). Catalysed by glutaryl-CoA dehydrogenase: FO059_01160.
Primary alcohol <=> Aldehyde. Primary alcohol + NAD+ <=> Aldehyde + NADH + H+ (R00623, EC 1.1.1.1). Catalysed by S-(hydroxymethyl)glutathione dehydrogenase / alcohol dehydrogenase: FO059_07865; alcohol dehydrogenase, propanol-preferring: FO059_07045.
Aldehyde <=> Fatty acid. Aldehyde + NAD+ + H2O <=> Fatty acid + NADH + H+ (R00631, EC 1.2.1.3). Catalysed by aldehyde dehydrogenase (NAD+): FO059_07870, FO059_15730, FO059_16575.
Oxidized rubredoxin => Reduced rubredoxin. 2 Reduced rubredoxin + NAD+ + H+ <=> 2 Oxidized rubredoxin + NADH (R02000, EC 1.18.1.3). Catalysed by 3-phenylpropionate/trans-cinnamate dioxygenase ferredoxin reductase component: FO059_13030.

Modules complete in this genome
beta-Oxidation, acyl-CoA synthesis (M00086)
beta-Oxidation (M00087)
